Organism: Mus musculus (translated from human by orthology)

Regulation collected from pathway and interaction resources:
- Phosphorylation at Tyr80 by Abl2 [SIGNOR; PMID 20150913]; Abl1 [SIGNOR; PMID 20600357]
- Phosphorylation at Tyr121 by Abl1 [SIGNOR; PMID 20600357]
- Phosphorylation at Tyr132 by Abl2 [SIGNOR; PMID 20150913]; Abl1 [SIGNOR; PMID 20600357]

Target: Lgals3
Identifier: P16110
Protein name: Galectin-3